S-adenosyl-L-methionine biosynthesis in Paucimonas lemoignei

Class: Amino-acid biosynthesis. Proteins placed by automatic annotation (unreviewed entries).

Sub-pathway: S-adenosyl-L-methionine from L-methionine
Step 1 of 1: methionine adenosyltransferase (EC 2.5.1.6). Genes: metK (EDC30_10365, A0A4R3HYM2)
  L-methionine + ATP + H2O = S-adenosyl-L-methionine + phosphate + diphosphate [RHEA:21080]
